A KEGG organism pathway
Organism: Typha angustifolia (narrow-leaf cattail) (Eukaryotes > Plants > Monocots > Cattail family)
The steps and any description are KEGG's general ones. This genome's genes are matched to them by orthology.
Only part of this genome's gene assignments is listed here.

Genes
140760710: 18S ribosomal RNA [K01979]
140760675: 5.8S ribosomal RNA [K01986]
140760679: 5.8S ribosomal RNA [K01986]
140760704: 5.8S ribosomal RNA [K01986]
140764429: large subunit ribosomal protein L1 [K02863]
140779815: large ribosomal subunit protein uL10c-like [K02864]
140777340: large ribosomal subunit protein uL1 [K02865]
140763010: large ribosomal subunit protein uL11x-like [K02870]
140767108: large ribosomal subunit protein uL11-like [K02870]
140763414: large subunit ribosomal protein L14 [K02874]
140761549: large ribosomal subunit protein eL14y-like [K02875]
140773746: large ribosomal subunit protein uL15c [K02876]
140765025: large ribosomal subunit protein bL17c [K02879]
140775456: large ribosomal subunit protein uL18c-like [K02881]
140764652: large ribosomal subunit protein eL18y-like [K02883]
140776428: large ribosomal subunit protein eL18y [K02883]
140770245: large subunit ribosomal protein L22 [K02890]
140764654: large ribosomal subunit protein eL22z-like [K02891]
140779674: large subunit ribosomal protein L23 [K02892]
140763839: large ribosomal subunit protein uL14 [K02894]
140770360: large ribosomal subunit protein uL14 isoform X1 [K02894]
140765166: large ribosomal subunit protein uL24y-like [K02898]
140779923: large ribosomal subunit protein uL24y-like [K02898]
140759020: uncharacterized protein [K02899]
140768245: large ribosomal subunit protein bL27c [K02899]
140760183: large subunit ribosomal protein L29 [K02904]
140763218: large subunit ribosomal protein L30 [K02907]
140761638: large ribosomal subunit protein eL30-like [K02908]
140770275: large subunit ribosomal protein L31 [K02909]
140773697: large ribosomal subunit protein eL31-like [K02910]
140773922: large subunit ribosomal protein L32 [K02911]
140774716: large ribosomal subunit protein eL32z [K02912]
140765673: large subunit ribosomal protein L33 [K02913]
140762061: large subunit ribosomal protein L34 [K02914]
140766505: large subunit ribosomal protein L35 [K02916]
140779511: large ribosomal subunit protein eL33w isoform X1 [K02917]
140766175: large ribosomal subunit protein uL29-like [K02918]
140776029: large ribosomal subunit protein uL29-like [K02918]
140778309: large ribosomal subunit protein uL29 [K02918]
140770688: large ribosomal subunit protein eL36x-like [K02920]
140775595: large ribosomal subunit protein eL36x-like [K02920]
140761105: large ribosomal subunit protein eL43z-like [K02921]
140778162: large ribosomal subunit protein eL37x-like [K02922]
140764038: large ribosomal subunit protein uL4-like [K02930]
140767525: large subunit ribosomal protein L5 [K02931]
140771957: large ribosomal subunit protein eL8y-like [K02936]
140771353: large ribosomal subunit protein uL6-like [K02940]
140761656: large ribosomal subunit protein uL10-like [K02941]
140771260: large ribosomal subunit protein uL10-like [K02941]
140772184: large ribosomal subunit protein uL10 [K02941]
140771483: uncharacterized protein [K02942]
140768644: large ribosomal subunit protein P2B-like [K02943]
140777390: large ribosomal subunit protein P2-like [K02943]
140758416: small ribosomal subunit protein eS10z-like [K02947]
140772651: small ribosomal subunit protein eS10z [K02947]
140766450: small ribosomal subunit protein uS17 [K02949]
140774018: small subunit ribosomal protein S13 [K02952]
140758504: small ribosomal subunit protein uS11y [K02955]
140772077: small ribosomal subunit protein uS11z [K02955]
140776020: small ribosomal subunit protein uS8-like [K02957]
140777572: small subunit ribosomal protein S16 [K02959]
140760523: uncharacterized protein [K02961]
140763775: small ribosomal subunit protein uS13z/uS13y/uS13x-like [K02964]
140774709: small subunit ribosomal protein S21 [K02970]
140764752: ubiquitin-ribosomal protein eS31z fusion protein-like [K02977]
140764725: small ribosomal subunit protein eS27y-like [K02978]
140779143: small ribosomal subunit protein uS14-like [K02980]
140759690: uncharacterized protein [K02981]
140778737: small ribosomal subunit protein eS30z/eS30y/eS30x [K02983]
140779253: small ribosomal subunit protein eS30z/eS30y/eS30x [K02983]
140773813: small ribosomal subunit protein eS1 [K02984]
140768640: uncharacterized protein [K02990]
140768595: small ribosomal subunit protein eS8 [K02995]
140773879: small ribosomal subunit protein uS2-like [K02998]
140778057: small ribosomal subunit protein uS2-like [K02998]
140759887: uncharacterized protein [K17402]
140759890: uncharacterized protein [K17402]
140759703: uncharacterized protein [K17408]
140761254: small subunit ribosomal protein S33 [K17411]
140771313: small subunit ribosomal protein S35 [K17413]
140767222: large subunit ribosomal protein L41 [K17422]
140770341: large subunit ribosomal protein L47 [K17428]
140776902: large subunit ribosomal protein L54 [K17435]
140778467: 30S ribosomal protein 3 [K19032]
140764850: 50S ribosomal protein 5 [K19034]
140761302: small ribosomal subunit protein mS75 [K27351]
140766601: 30S ribosomal protein 2 [K28431]

Name of this pathway: Ribosome - Typha angustifolia (narrow-leaf cattail)
KEGG pathway tang03010
Class: Genetic Information Processing > Translation
